Gluconeogenesis in Chryseobacterium indologenes AA5

Genome GCF_002025665.1 (Bacteroidota); 2 of 6 orthologous groups present.

- PckA, Phosphoenolpyruvate carboxykinase, ATP-dependent (COG1866; EC 4.1.1.49): BUE84_RS01150 (WP_079240179.1, 538 aa)
- Fbp, Fructose-1,6-bisphosphatase (COG0158; EC 3.1.3.11): BUE84_RS17090 (WP_034695188.1, 338 aa)
Not found in this genome: PpsA (COG0574), PckG (COG1274), FbpC (COG3855), SuhB (COG0483)
